Pathway: Tryptophan metabolism - Bacteroidales bacterium CF
KEGG pathway bacc00380
Organism: Bacteroidales bacterium CF (Prokaryotes > Bacteria > Bacteroidota > unclassified Bacteroidales)
Projected from a reference pathway through KEGG orthologs, so not all of it need apply to this organism.
Class: Metabolism > Amino acid metabolism

Reactions
- L-Tryptophan => Indole. L-Tryptophan + H2O <=> Indole + Pyruvate + Ammonia (R00673, EC 4.1.99.1). Catalysed by tryptophanase: tnaA (BRDCF_p2216).
- Indole-3-acetaldehyde => Indole-3-acetate. Indole-3-acetaldehyde + NAD+ + H2O <=> Indole-3-acetate + NADH + H+ (R02678, EC 1.2.1.3). Catalysed by aldehyde dehydrogenase (NAD+): ywdH (BRDCF_p1709).
- 2-Oxoadipate => Glutaryl-CoA. 2-Oxoadipate + CoA + NAD+ <=> Glutaryl-CoA + CO2 + NADH + H+ (R01933, EC 1.2.1.-). Catalysed by dihydrolipoyl dehydrogenase: lpd (BRDCF_p763), bfmBC (BRDCF_p1909).
- Acetoacetyl-CoA => Acetyl-CoA. 2 Acetyl-CoA <=> CoA + Acetoacetyl-CoA (R00238, EC 2.3.1.9). Catalysed by acetyl-CoA C-acetyltransferase: atoB (BRDCF_p1065).
- 5-Hydroxyindoleacetaldehyde => 5-Hydroxyindoleacetate. 5-Hydroxyindoleacetaldehyde + NAD+ + H2O <=> 5-Hydroxyindoleacetate + H+ + NADH (R04903, EC 1.2.1.3). Catalysed by aldehyde dehydrogenase (NAD+): ywdH.
